Glycerolipid metabolism - Mycolicibacterium celeriflavum
KEGG pathway mcee00561
Organism: Mycolicibacterium celeriflavum (Prokaryotes > Bacteria > Actinomycetota > Mycolicibacterium)
Genes are placed on KEGG's reference pathway by orthology. The organism may not use every step.
Only part of this genome's gene assignments is listed here.
Class: Metabolism > Lipid metabolism

## Reactions
  sn-Glycerol 3-phosphate => 1-Acyl-sn-glycerol 3-phosphate. sn-Glycerol 3-phosphate + Acyl-CoA <=> 1-Acyl-sn-glycerol 3-phosphate + CoA (R00851, EC 2.3.1.15). Catalysed by glycerol-3-phosphate O-acyltransferase: MCEL_01380.
  1-Acyl-sn-glycerol 3-phosphate => Phosphatidate. Phosphatidate + CoA <=> 1-Acyl-sn-glycerol 3-phosphate + Acyl-CoA (R02241, EC 2.3.1.51). Catalysed by 1-acyl-sn-glycerol-3-phosphate acyltransferase: MCEL_04230.
  1,2-Diacyl-sn-glycerol => Triacylglycerol. Triacylglycerol + CoA <=> 1,2-Diacyl-sn-glycerol + Acyl-CoA (R02251, EC 2.3.1.20). Catalysed by wax synthase / diacylglycerol O-acyltransferase: MCEL_01360, MCEL_03740, MCEL_14840, MCEL_20020, MCEL_25100, MCEL_30110, MCEL_31230, MCEL_43110, MCEL_47790; diacylglycerol O-acyltransferase / trehalose O-mycolyltransferase / mycolyltransferase Ag85: fbpC_1 (MCEL_06750), MCEL_07810, fbpB_1 (MCEL_08700), fbpB_2 (MCEL_19020), MCEL_34160, MCEL_43460.
  1-Acylglycerol => Glycerol. 1-Acylglycerol + H2O <=> Glycerol + Fatty acid (R01351, EC 3.1.1.23). Catalysed by acylglycerol lipase: MCEL_33350.
  sn-Glycerol 3-phosphate => Glycerol. sn-Glycerol 3-phosphate + H2O <=> Glycerol + Orthophosphate (R00841, EC 3.1.3.21). Catalysed by glycerol-1-phosphatase: MCEL_09230.
  Glycerol => sn-Glycerol 3-phosphate. ATP + Glycerol <=> ADP + sn-Glycerol 3-phosphate (R00847, EC 2.7.1.30). Catalysed by glycerol kinase: glpK (MCEL_35760).
  1,2-Diacyl-sn-glycerol => Phosphatidate. ATP + 1,2-Diacyl-sn-glycerol <=> ADP + Phosphatidate (R02240, EC 2.7.1.107). Catalysed by diacylglycerol kinase (ATP): MCEL_03130.
  D-Glyceraldehyde <=> D-Glycerate. D-Glyceraldehyde + NAD+ + H2O <=> D-Glycerate + NADH + H+ (R01752, EC 1.2.1.3). Catalysed by aldehyde dehydrogenase (NAD+): MCEL_00320, MCEL_08730, MCEL_15060, MCEL_15700, MCEL_17630, MCEL_30000, MCEL_32900, MCEL_39210, MCEL_41520.
  D-Glycerate => 2-Phospho-D-glycerate. D-Glycerate + ATP <=> 2-Phospho-D-glycerate + ADP (R08572, EC 2.7.1.165). Catalysed by glycerate 2-kinase: MCEL_15190.
  Glycerol <=> D-Glyceraldehyde. Glycerol + NADP+ <=> D-Glyceraldehyde + NADPH + H+ (R01041, EC 1.1.1.2). Catalysed by alcohol dehydrogenase (NADP+): adhC2 (MCEL_17090).
